Biotin metabolism - Ignicoccus islandicus
KEGG pathway iis00780
Organism: Ignicoccus islandicus (Prokaryotes > Archaea > Thermoproteota > Ignicoccus)
Derived from the reference map by orthology, which does not show that the pathway is active here.
Class: Metabolism > Metabolism of cofactors and vitamins

[Reactions]
* 3-Ketoglutaryl-[acp] methyl ester => 3-Hydroxyglutaryl-[acp] methyl ester. 3-Ketoglutaryl-[acp] methyl ester + NADPH + H+ <=> 3-Hydroxyglutaryl-[acp] methyl ester + NADP+ (R10116, EC 1.1.1.100). Catalysed by 3-oxoacyl-[acyl-carrier protein] reductase: EYM_00940.
* 3-Ketopimeloyl-[acp] methyl ester => 3-Hydroxypimeloyl-[acp] methyl ester. 3-Ketopimeloyl-[acp] methyl ester + NADPH + H+ <=> 3-Hydroxypimeloyl-[acp] methyl ester + NADP+ (R10120, EC 1.1.1.100). Catalysed by 3-oxoacyl-[acyl-carrier protein] reductase: EYM_00940.
